Pathway: Protein export - Planococcus halocryophilus
KEGG pathway phc03060
Organism: Planococcus halocryophilus (Prokaryotes > Bacteria > Bacilli > Planococcus)
Projected from a reference pathway through KEGG orthologs, so not all of it need apply to this organism.
Class: Genetic Information Processing > Folding, sorting and degradation

The protein export is the active transport of proteins from the cytoplasm to the exterior of the cell, or to the periplasmic compartment in Gram-negative bacteria. The sec dependent pathway is the general protein export system that transports newly synthesized proteins into or across the cell membrane. The translocation channel is formed from a conserved trimeric membrane protein complex, called the Sec61/SecY complex. The twin-arginine translocation (Tat) pathway is another protein transport system that transports folded proteins in bacteria, archaea, and chloroplasts. Many Tat systems comprise three functionally different membrane proteins, TatA, TatB, and TatC, but TatA and TatE seem to have overlapping functions, with TatA having by far the more important role.

[Genes]
  BBI08_13260: preprotein translocase subunit SecY [K03076]
  BBI08_13040: preprotein translocase subunit SecE [K03073]
  BBI08_01090: preprotein translocase subunit SecG [K03075]
  BBI08_02810: protein translocase subunit SecDF [K12257]
  BBI08_02800: preprotein translocase subunit YajC [K03210]
  BBI08_12485: OxaA precursor [K03217]
  BBI08_15030: OxaA precursor [K03217]
  BBI08_07955: preprotein translocase subunit SecA [K03070; EC 7.4.2.8]
  BBI08_06805: signal recognition particle protein [K03106; EC 3.6.5.4]
  ffs (BBI08_12605): signal recognition particle sRNA large type [K01983]
  BBI08_06815: signal recognition particle-docking protein FtsY [K03110]
  BBI08_14370: arsenic-transporting ATPase [K01551; EC 7.3.2.7, 7.3.-.-]
  BBI08_14505: Sec-independent protein translocase TatA [K03116]
  BBI08_15325: Sec-independent protein translocase TatA [K03116]
  BBI08_14510: twin arginine-targeting protein translocase TatC [K03118]
  BBI08_15330: twin arginine-targeting protein translocase TatC [K03118]
  BBI08_05610: signal peptidase I [K03100; EC 3.4.21.89]
  BBI08_06775: signal peptidase I [K03100; EC 3.4.21.89]
  BBI08_10605: signal peptidase I [K03100; EC 3.4.21.89]
  BBI08_07045: signal peptidase II [K03101; EC 3.4.23.36]
